Pbr020201.1 targets
Pyrus bretschneideri, PlantRegMap

Method: promoter motif matches that lie in conserved elements or pass the FunTFBS conservation filter

Targets with a functional binding site (FunTFBS) (14):
Pbr002664.1, Pbr004196.1, Pbr009055.1, Pbr012031.1, Pbr015528.1, Pbr016092.1, Pbr016636.1, Pbr019456.1, Pbr020076.1, Pbr020294.1, Pbr021254.1, Pbr039265.1, Pbr040321.1, Pbr041256.2

Targets with a motif in a conserved element (31):
Pbr009003.1, Pbr042875.1, Pbr017399.1, Pbr032960.1, Pbr028510.1, Pbr035811.1, Pbr021230.1, Pbr000303.1, Pbr026764.1, Pbr020035.1, Pbr032780.1, Pbr005900.1, Pbr030986.1, Pbr016460.1, Pbr011212.1, Pbr018943.1, Pbr019085.1, Pbr006703.1, Pbr006397.1, Pbr032766.2, Pbr011154.1, Pbr020508.1, Pbr005992.1, Pbr015590.1, Pbr007284.1,
Pbr005814.1, Pbr042676.1, Pbr003605.1, Pbr017517.1, Pbr035217.1, Pbr015265.1
